One subsystem of Chlorella Ohadii GEM (fayazsoleymani/c_ohadii_GEM), a genome-scale metabolic model of Chlorella ohadii: 3 reactions and 4 genes.
The model file names no subsystems; reactions are grouped by the subsystem or pathway that their identifiers have in BiGG, VMH, KEGG or MetaCyc, so a group may be only a fragment of its pathway.

- ATP [chloroplast] + L-homoserine [chloroplast] + 0.000158897 prot_KAI7846055.1 [0] -> H+ [chloroplast] + ADP [chloroplast] + O-phospho-L-homoserine [chloroplast]. homoserine kinase (EC 2.7.1.39), encoded by KAI7840387.1.
- L-cysteine + O-phospho-L-homoserine -> L-cystathionine + phosphate in the cytoplasm. cystathionine gamma-synthase (EC 2.5.1.160), encoded by KAI7839042.1 or KAI7840160.1 or KAI7841107.1.
- 2-aminoprop-2-enoate -> 2-iminopropanoate in the cytoplasm. RXN-15124, no gene assigned.

Genes: KAI7840387.1, KAI7839042.1, KAI7840160.1, KAI7841107.1

Subsystem: L-methionine biosynthesis II (plants)